Peptide metabolism in Dorea longicatena ERR1203969
Subsystem of AGORA2 Dorea longicatena ERR1203969, a genome-scale metabolic model of Dorea longicatena ERR1203969, version 2.01. It holds 18 reactions and 6 genes.

1. Hydrolysis of L-alanyl-L-aspartate (ALAASP1c), EC 3.4.11.23
   L-alanyl-L-aspartate + H2O ⇌ L-alanine + L-aspartate  (cytosol)
   Genes: (ERR1203969.contigs.RAST.CDS.1416 or ERR1203969.contigs.RAST.CDS.1086) or (ERR1203969.contigs.RAST.CDS.2851 or ERR1203969.contigs.RAST.CDS.561) or (ERR1203969.contigs.RAST.CDS.2190 or ERR1203969.contigs.RAST.CDS.1990)

2. Hydrolysis of L-alanyl-L-glutamine (ALAGLN1c), EC 3.4.11.23
   L-alanyl-L-glutamine + H2O ⇌ L-alanine + L-glutamine  (cytosol)
   Genes: (ERR1203969.contigs.RAST.CDS.1416 or ERR1203969.contigs.RAST.CDS.1086) or (ERR1203969.contigs.RAST.CDS.561 or ERR1203969.contigs.RAST.CDS.2851) or (ERR1203969.contigs.RAST.CDS.1990 or ERR1203969.contigs.RAST.CDS.2190)

3. Hydrolysis of L-alanyl-L-glutamate (ALAGLU1c), EC 3.4.11.23
   L-alanyl-L-glutamate + H2O ⇌ L-alanine + L-glutamate  (cytosol)
   Genes: (ERR1203969.contigs.RAST.CDS.1416 or ERR1203969.contigs.RAST.CDS.1086) or (ERR1203969.contigs.RAST.CDS.2851 or ERR1203969.contigs.RAST.CDS.561) or (ERR1203969.contigs.RAST.CDS.1990 or ERR1203969.contigs.RAST.CDS.2190)

4. Hydrolysis of L-alanylglycine (ALAGLY1c), EC 3.4.11.23
   L-alanylglycine + H2O ⇌ L-alanine + Glycine  (cytosol)
   Genes: (ERR1203969.contigs.RAST.CDS.1416 or ERR1203969.contigs.RAST.CDS.1086) or (ERR1203969.contigs.RAST.CDS.2851 or ERR1203969.contigs.RAST.CDS.561) or (ERR1203969.contigs.RAST.CDS.2190 or ERR1203969.contigs.RAST.CDS.1990)

5. Hydrolysis of L-alanyl-L-histidine (ALAHIS1c), EC 3.4.11.23
   L-alanyl-L-histidine + H2O ⇌ L-alanine + L-histidine  (cytosol)
   Genes: (ERR1203969.contigs.RAST.CDS.1416 or ERR1203969.contigs.RAST.CDS.1086) or (ERR1203969.contigs.RAST.CDS.2851 or ERR1203969.contigs.RAST.CDS.561) or (ERR1203969.contigs.RAST.CDS.2190 or ERR1203969.contigs.RAST.CDS.1990)

6. Hydrolysis of L-alanyl-L-leucine (ALALEU1c), EC 3.4.11.23
   L-alanyl-L-leucine + H2O ⇌ L-alanine + L-leucine  (cytosol)
   Genes: (ERR1203969.contigs.RAST.CDS.1416 or ERR1203969.contigs.RAST.CDS.1086) or (ERR1203969.contigs.RAST.CDS.2851 or ERR1203969.contigs.RAST.CDS.561) or (ERR1203969.contigs.RAST.CDS.1990 or ERR1203969.contigs.RAST.CDS.2190)

7. Hydrolysis of L-alanyl-L-threonine (ALATHR1c), EC 3.4.11.23
   L-alanyl-L-threonine + H2O ⇌ L-alanine + L-threonine  (cytosol)
   Genes: (ERR1203969.contigs.RAST.CDS.1416 or ERR1203969.contigs.RAST.CDS.1086) or (ERR1203969.contigs.RAST.CDS.2851 or ERR1203969.contigs.RAST.CDS.561) or (ERR1203969.contigs.RAST.CDS.1990 or ERR1203969.contigs.RAST.CDS.2190)

8. Hydrolysis of L-methionyl-L-alanine (METALA1c), EC 3.4.11.23
   H2O + L-methionyl-L-alanine ⇌ L-alanine + L-methionine  (cytosol)
   Genes: (ERR1203969.contigs.RAST.CDS.1416 or ERR1203969.contigs.RAST.CDS.1086) or (ERR1203969.contigs.RAST.CDS.2851 or ERR1203969.contigs.RAST.CDS.561) or (ERR1203969.contigs.RAST.CDS.1990 or ERR1203969.contigs.RAST.CDS.2190)

9. Hydrolysis of Glycyl-L-methionine (GLYMET1c), EC 3.4.11.23
   Glycyl-L-methionine + H2O ⇌ Glycine + L-methionine  (cytosol)
   Genes: (ERR1203969.contigs.RAST.CDS.1416 or ERR1203969.contigs.RAST.CDS.1086) or (ERR1203969.contigs.RAST.CDS.2851 or ERR1203969.contigs.RAST.CDS.561) or (ERR1203969.contigs.RAST.CDS.1990 or ERR1203969.contigs.RAST.CDS.2190)

10. Hydrolysis of Glycyl-L-asparagine (GLYASN1c), EC 3.4.11.23
   Glycyl-L-asparagine + H2O ⇌ L-asparagine + Glycine  (cytosol)
   Genes: (ERR1203969.contigs.RAST.CDS.1416 or ERR1203969.contigs.RAST.CDS.1086) or (ERR1203969.contigs.RAST.CDS.561 or ERR1203969.contigs.RAST.CDS.2851) or (ERR1203969.contigs.RAST.CDS.1990 or ERR1203969.contigs.RAST.CDS.2190)

11. Hydrolysis of Glycyl-L-aspartate (GLYASP1c), EC 3.4.11.23
   Glycyl-L-aspartate + H2O ⇌ L-aspartate + Glycine  (cytosol)
   Genes: (ERR1203969.contigs.RAST.CDS.1086 or ERR1203969.contigs.RAST.CDS.1416) or (ERR1203969.contigs.RAST.CDS.561 or ERR1203969.contigs.RAST.CDS.2851) or (ERR1203969.contigs.RAST.CDS.1990 or ERR1203969.contigs.RAST.CDS.2190)

12. Hydrolysis of Glycyl-L-glutamine (GLYGLN1c), EC 3.4.11.23
   Glycyl-L-glutamine + H2O ⇌ L-glutamine + Glycine  (cytosol)
   Genes: (ERR1203969.contigs.RAST.CDS.1086 or ERR1203969.contigs.RAST.CDS.1416) or (ERR1203969.contigs.RAST.CDS.561 or ERR1203969.contigs.RAST.CDS.2851) or (ERR1203969.contigs.RAST.CDS.1990 or ERR1203969.contigs.RAST.CDS.2190)

13. Hydrolysis of Glycyl-L-glutamate (GLYGLU1c), EC 3.4.11.23
   Glycyl-L-glutamate + H2O ⇌ L-glutamate + Glycine  (cytosol)
   Genes: (ERR1203969.contigs.RAST.CDS.1416 or ERR1203969.contigs.RAST.CDS.1086) or (ERR1203969.contigs.RAST.CDS.561 or ERR1203969.contigs.RAST.CDS.2851) or (ERR1203969.contigs.RAST.CDS.2190 or ERR1203969.contigs.RAST.CDS.1990)

14. Hydrolysis of Glycylleucine (GLYLEUHYDROc), EC 3.4.11.2
   Glycylleucine + H2O ⇌ Glycine + L-leucine  (cytosol)
   Genes: (ERR1203969.contigs.RAST.CDS.1086 or ERR1203969.contigs.RAST.CDS.1416) or (ERR1203969.contigs.RAST.CDS.2851 or ERR1203969.contigs.RAST.CDS.561) or (ERR1203969.contigs.RAST.CDS.1990 or ERR1203969.contigs.RAST.CDS.2190)

15. Hydrolysis of Glycylphenylalanine (GLYPHEHYc), EC 3.4.11.2
   Glycylphenylalanine + H2O ⇌ Glycine + L-phenylalanine  (cytosol)
   Genes: (ERR1203969.contigs.RAST.CDS.1416 or ERR1203969.contigs.RAST.CDS.1086) or (ERR1203969.contigs.RAST.CDS.561 or ERR1203969.contigs.RAST.CDS.2851) or (ERR1203969.contigs.RAST.CDS.1990 or ERR1203969.contigs.RAST.CDS.2190)

16. Hydrolysis of Prolylglycine (GLYPROPRO1c), EC 3.4.13.18
   Glycylproline + H2O ⇌ Glycine + L-proline  (cytosol)
   Genes: (ERR1203969.contigs.RAST.CDS.1416 or ERR1203969.contigs.RAST.CDS.1086) or (ERR1203969.contigs.RAST.CDS.561 or ERR1203969.contigs.RAST.CDS.2851) or (ERR1203969.contigs.RAST.CDS.2190 or ERR1203969.contigs.RAST.CDS.1990)

17. Hydrolysis of Glycyl-L-tyrosine (GLYTYR1c), EC 3.4.11.23
   Glycyl-L-tyrosine + H2O ⇌ Glycine + L-tyrosine  (cytosol)
   Genes: (ERR1203969.contigs.RAST.CDS.1416 or ERR1203969.contigs.RAST.CDS.1086) or (ERR1203969.contigs.RAST.CDS.561 or ERR1203969.contigs.RAST.CDS.2851) or (ERR1203969.contigs.RAST.CDS.2190 or ERR1203969.contigs.RAST.CDS.1990)

18. Gly-Cys aminopeptidase (AMPTASEGC)
   Gly-Cys + H2O → L-cysteine + Glycine  (cytosol)
   Genes: (ERR1203969.contigs.RAST.CDS.1416 or ERR1203969.contigs.RAST.CDS.1086) or (ERR1203969.contigs.RAST.CDS.2851 or ERR1203969.contigs.RAST.CDS.561) or (ERR1203969.contigs.RAST.CDS.2190 or ERR1203969.contigs.RAST.CDS.1990)